LPS lipid A biosynthesis in Algoriphagus iocasae

Class: Bacterial outer membrane biogenesis. Proteins placed by automatic annotation (unreviewed entries).

Member: UDP-3-O-(3-hydroxymyristoyl)glucosamine N-acyltransferase (EC 2.3.1.191). Genes: lpxD (FHS59_002946, A0A841MKB0)
  a UDP-3-O-[(3R)-3-hydroxyacyl]-alpha-D-glucosamine + a (3R)-hydroxyacyl-[ACP] = a UDP-2-N,3-O-bis[(3R)-3-hydroxyacyl]-alpha-D-glucosamine + holo-[ACP] + H(+) [RHEA:53836]
